L-cysteine biosynthesis in Anaerobacillus alkalidiazotrophicus

Class: Amino-acid biosynthesis. Proteins placed by automatic annotation (unreviewed entries).

Sub-pathway: L-cysteine from L-serine
Step 1 of 2: serine O-acetyltransferase (EC 2.3.1.30). Genes: BKP45_02420 (A0A1S2MA78)
  L-serine + acetyl-CoA = O-acetyl-L-serine + CoA [RHEA:24560]
Step 2 of 2: cysteine synthase (EC 2.5.1.47). Genes: BKP45_10570 (A0A1S2M289), BKP45_11465 (A0A1S2M4L1), BKP45_08820 (A0A1S2M7Q2)
  O-acetyl-L-serine + hydrogen sulfide = L-cysteine + acetate [RHEA:14829]
